Reactions with no subsystem in unclassified Bacteroidales [Alistipes] sp. CAG:831 (metagenomic species pangenome msp_1640) (part 1 of 2)
Subsystem of Gut microbiome atlas model msp_1640, a genome-scale metabolic model of unclassified Bacteroidales [Alistipes] sp. CAG:831 (metagenomic species pangenome msp_1640). It holds 308 reactions.

1. Raffinose:raffinose alpha-D-galactosyltransferase, EC 2.4.1.166
   2 Melitose <-> Sucrose + 1F-alpha-D-Galactosylraffinose  (cytosol)

2. ATP:polyphosphate phosphotransferase, EC 2.7.4.1
   ADP + H+ + Triphosphate -> ATP + PPi  (cytosol)

3. Adenosine 3',5'-bisphosphate 3'(2')-phosphohydrolase, EC 3.1.3.7
   H2O + Adenosine 3-5-bisphosphate -> Phosphate + AMP + H+  (cytosol)

4. S-Adenosyl-L-homocysteine aminohydrolase, EC 3.5.4.28
   NH3 + S-Inosyl-L-homocysteine -> H2O + S-Adenosyl-homocysteine + H+  (cytosol)

5. S-Adenosyl-L-methionine:uroporphyrin-III C-methyltransferase, EC 2.1.1.107
   2 S-Adenosyl-L-methionine + 2 H+ + Uroporphyrin III <-> 2 S-Adenosyl-homocysteine + Sirohydrochlorin  (cytosol)

6. uroporphyrinogen methyltransferase, EC 2.1.1.107
   2 S-Adenosyl-L-methionine + UroporphyrinogenIII <-> 2 S-Adenosyl-homocysteine + 4 H+ + Sirohydrochlorin  (cytosol)

7. sirohydrochlorin ferrochelatase
   Fe2+ + Sirohydrochlorin <-> 2 H+ + Siroheme  (cytosol)

8. Biomass_Bacteria
   54.613 H2O + 59.98 ATP + 0.001787 NAD + 4.5e-05 NADH + 0.000335 NADPH + 0.000112 NADP + 0.000168 CoA + 0.01128 NH3 + 0.000223 FAD + 0.000223 Pyridoxal phosphate + 0.000223 S-Adenosyl-L-methionine + 0.000279 Acetyl-CoA + 0.2557 L-Glutamate + 0.000223 Heme + 0.003008 Mn2+ + 0.5953 Glycine + 0.003008 Zn2+ + 0.4991 L-Alanine + 0.2091 GTP + 0.3334 L-Lysine + 0.2342 L-Aspartate + 0.000223 GSH + 0.00376 Sulfate + 0.2874 L-Arginine + 0.1298 CTP + 0.2557 L-Glutamine + 0.2097 L-Serine + 0.000223 TPP + 0.003008 Cu2+ + 0.1493 L-Methionine + 0.1401 UTP + 0.004512 Ca2+ + 0.05523 L-Tryptophan + 0.18 L-Phenylalanine + 0.134 L-Tyrosine + 3.1e-05 Malonyl-CoA + 9.8e-05 Succinyl-CoA + 0.08899 L-Cysteine + 0.000223 Tetrahydrofolate + 0.004512 Cl- + 0.4378 L-Leucine + 0.02481 dATP + 0.03327 Putrescine + 0.0921 L-Histidine + 0.000223 5-10-Methylenetetrahydrofolate + 0.2148 L-Proline + 0.2342 L-Asparagine + 0.003008 Co2+ + 0.4119 L-Valine + 0.2465 L-Threonine + 0.000223 10-Formyltetrahydrofolate + 0.000223 Chorismate + 0.000223 Riboflavin + 0.02561 dGTP + 0.007519 Mg + 0.006744 Spermidine + 0.2823 L-Isoleucine + 0.000223 5-Methyltetrahydrofolate + 0.02561 dCTP + 0.02481 TTP + 0.000223 Siroheme + 5.5e-05 Bactoprenyl diphosphate + 0.006767 Fe2+ + 0.006767 fe3 + 0.001345 two linked disacharide tripeptide murein units (uncrosslinked, middle of chain) + 0.000605 two disacharide linked murein units, tripeptide crosslinked tetrapeptide (A2pm->D-ala) (middle of chain) + 0.005381 two linked disacharide tetrapeptide murein units (uncrosslinked, middle of chain) + 0.005448 two disacharide linked murein units, tetrapeptide corsslinked tetrapeptide (A2pm->D-ala) (middle of chain) + 0.000673 three disacharide linked murein units (tetrapeptide crosslinked tetrapeptide (A2pm->D-ala) & tetrapeptide corsslinked tetrapeptide (A2pm->D-ala)) (middle of chain) -> 59.81 ADP + 58.8062 Phosphate + 0.7498 PPi + 59.81 H+ + Biomass  (cytosol)

9. Acetyl-CoA:glycine C-acetyltransferase, EC 2.3.1.29
   CoA + 2-Amino-acetoacetate -> Acetyl-CoA + Glycine  (cytosol)

10. Acetyl-CoA:maltose O-acetyltransferase, EC 2.3.1.79
   Acetyl-CoA + Maltose -> CoA + Acetyl-maltose  (cytosol)

11. Acetyl-CoA:chloramphenicol O3-acetyltransferase, EC 2.3.1.28
   Acetyl-CoA + Chloramphenicol -> CoA + Chloramphenicol 3-acetate  (cytosol)

12. Acyl-CoA:acetate CoA-transferase, EC 2.8.3.8
   Acetate + Acyl-CoA <-> Acetyl-CoA + Alkanate  (cytosol)

13. Acyl-CoA:beta-D-galactoside 6-acetyltransferase, EC 2.3.1.18
   Acetyl-CoA + beta-D-Galactoside -> CoA + 6-Acetyl-beta-D-galactoside  (cytosol)

14. D-glucose O-acetyltransferase, EC 2.3.1.79
   Acetyl-CoA + D-Glucose -> CoA + 6-Acetyl-D-glucose  (cytosol)

15. Acetyl-CoA:hexanoate-CoA transferase, EC 2.8.3.8
   Acetyl-CoA + Hexanoate <-> Acetate + Hexanoyl-CoA  (cytosol)

16. Glycodeoxycholate amidohydrolase, EC 3.5.1.24
   H2O + Glycodeoxycholate <-> Glycine + Deoxycholate  (cytosol)

17. Taurodeoxycholate amidohydrolase, EC 3.5.1.24
   H2O + Taurodeoxycholate <-> Taurine + Deoxycholate  (cytosol)

18. D-Glucose-6-phosphate ketol-isomerase, EC 5.3.1.9
   D-glucose-6-phosphate <-> D-fructose-6-phosphate  (cytosol)

19. Pyrophosphate:D-fructose-6-phosphate 1-phosphotransferase, EC 2.7.1.90
   PPi + D-fructose-6-phosphate -> Phosphate + H+ + D-fructose-1,6-bisphosphate  (cytosol)

20. CTP:D-fructose-6-phosphate 1-phosphotransferase, EC 2.7.1.11
   CTP + D-fructose-6-phosphate -> CDP + D-fructose-1,6-bisphosphate  (cytosol)

21. UTP:D-fructose-6-phosphate 1-phosphotransferase, EC 2.7.1.11
   UTP + D-fructose-6-phosphate -> UDP + D-fructose-1,6-bisphosphate  (cytosol)

22. ITP:D-fructose-6-phosphate 1-phosphotransferase, EC 2.7.1.11
   ITP + D-fructose-6-phosphate -> IDP + D-fructose-1,6-bisphosphate  (cytosol)

23. adentylate kinase (ITP), EC 2.7.4.3
   AMP + ITP <-> ADP + IDP  (cytosol)

24. D-Mannose-6-phosphate ketol-isomerase, EC 5.3.1.8
   D-mannose-6-phosphate <-> D-fructose-6-phosphate  (cytosol)

25. Glycerophosphodiester glycerophosphohydrolase, EC 3.1.4.46
   H2O + Glycerophosphodiester -> Alcohol + Glycerol-3-phosphate  (cytosol)

26. thiol-containing-reductant:hydroperoxide oxidoreductase, EC 1.11.1.15
   H2O + Alcohol + R-S-S-R -> 2 RSH + ROOH  (cytosol)

27. thiol-containing-reductant:hydroperoxide oxidoreductase, EC 1.11.1.15
   2 RSH + ROOH <-> H2O + ROH + R-S-S-R  (cytosol)

28. G3POA_BS, EC 2.3.1.15
   Glycerol-3-phosphate + 0.1 Palmitoyl-CoA + 0.03 strcoa + 0.03 Myristoyl-CoA + 0.07 fa11coa + 0.17 fa12coa + 0.01 fa1coa + 0.2 fa3coa + 0.34 fa4coa + 0.05 fa6coa <-> CoA + 0.01 1ag3p_BS  (cytosol)

29. glycerol-3-phosphate O-acyltransferase, EC 2.3.1.15
   Glycerol-3-phosphate + 0.1 Palmitoyl-CoA + 0.03 strcoa + 0.03 Myristoyl-CoA + 0.07 Iso-C17:0 CoA + 0.17 Anteiso-C17:0 CoA + 0.01 Iso-C14:0 CoA + 0.2 Iso-C15:0 CoA + 0.34 Anteiso-C15:0 CoA + 0.05 Iso-C16:0 CoA <-> CoA + 0.01 1ag3p_BS  (cytosol)

30. glycerol-3-phosphate acyltransferase (C12:0), EC 2.3.1.15
   Glycerol-3-phosphate + Dodecanoyl-ACP -> ACP + 1-dodecanoyl-sn-glycerol 3-phosphate  (cytosol)

31. 1-tetradec-7-enoyl-sn-glycerol 3-phosphate O-acyltransferase (n-C14:1), EC 2.3.1.51
   Tetradecenoyl-ACP + 1-tetradec-7-enoyl-sn-glycerol 3-phosphate <-> ACP + 1,2-ditetradec-7-enoyl-sn-glycerol 3-phosphate  (cytosol)

32. 1-octadec-7-enoyl-sn-glycerol 3-phosphate O-acyltransferase (n-C18:1), EC 2.3.1.51
   Octadecenoyl-ACP + 1-octadec-11-enoyl-sn-glycerol 3-phosphate <-> ACP + 1,2-dioctadec-11-enoyl-sn-glycerol 3-phosphate  (cytosol)

33. glycerol-3-phosphate acyltransferase (C14:1), EC 2.3.1.15
   Glycerol-3-phosphate + Tetradecenoyl-ACP <-> ACP + 1-tetradec-7-enoyl-sn-glycerol 3-phosphate  (cytosol)

34. glycerol-3-phosphate acyltransferase (C18:1), EC 2.3.1.15
   Glycerol-3-phosphate + Octadecenoyl-ACP <-> ACP + 1-octadec-11-enoyl-sn-glycerol 3-phosphate  (cytosol)

35. Lysophospholipase L1 (2-acylglycerophosphotidate, n-C18:1) (periplasm), EC 3.1.1.5
   H2O + 1-octadec-11-enoyl-sn-glycerol 3-phosphate -> H+ + Glycerol-3-phosphate + octadecenoate  (cytosol)

36. glycerol-3-phosphate acyltransferase (C14:0), EC 2.3.1.15
   Glycerol-3-phosphate + Myristoyl-ACP -> ACP + 1-tetradecanoyl-sn-glycerol 3-phosphate  (cytosol)

37. 1-tetradecanoyl-sn-glycerol 3-phosphate O-acyltransferase (n-C14:0), EC 2.3.1.51
   Myristoyl-ACP + 1-tetradecanoyl-sn-glycerol 3-phosphate -> ACP + 1,2-ditetradecanoyl-sn-glycerol 3-phosphate  (cytosol)

38. Lysophospholipase L1 (2-acylglycerophosphotidate, n-C14:0) (periplasm), EC 3.1.1.5
   H2O + 1-tetradecanoyl-sn-glycerol 3-phosphate -> H+ + Glycerol-3-phosphate + Myristic acid  (cytosol)

39. glycerol-3-phosphate acyltransferase (C16:0), EC 2.3.1.15
   Glycerol-3-phosphate + Palmitoyl-ACP -> ACP + 1-hexadecanoyl-sn-glycerol 3-phosphate  (cytosol)

40. 1-hexadecanoyl-sn-glycerol 3-phosphate O-acyltransferase (n-C16:0), EC 2.3.1.51
   Palmitoyl-ACP + 1-hexadecanoyl-sn-glycerol 3-phosphate -> ACP + 1,2-dihexadecanoyl-sn-glycerol 3-phosphate  (cytosol)

41. Lysophospholipase L1 (2-acylglycerophosphotidate, n-C16:0) (periplasm), EC 3.1.1.5
   H2O + 1-hexadecanoyl-sn-glycerol 3-phosphate -> H+ + Glycerol-3-phosphate + Palmitate  (cytosol)

42. glycerol-3-phosphate acyltransferase (C16:1), EC 2.3.1.15
   Glycerol-3-phosphate + Hexadecenoyl-ACP -> ACP + 1-hexadec-9-enoyl-sn-glycerol 3-phosphate  (cytosol)

43. 1-hexadec-7-enoyl-sn-glycerol 3-phosphate O-acyltransferase (n-C16:1), EC 2.3.1.51
   Hexadecenoyl-ACP + 1-hexadec-9-enoyl-sn-glycerol 3-phosphate -> ACP + 1,2-dihexadec-9-enoyl-sn-glycerol 3-phosphate  (cytosol)

44. Lysophospholipase L1 (2-acylglycerophosphotidate, n-C16:1) (periplasm), EC 3.1.1.5
   H2O + 1-hexadec-9-enoyl-sn-glycerol 3-phosphate -> H+ + Glycerol-3-phosphate + hexadecenoate  (cytosol)

45. glycerol-3-phosphate acyltransferase (C18:0), EC 2.3.1.15
   Glycerol-3-phosphate + Octadecanoyl-ACP -> ACP + 1-octadecanoyl-sn-glycerol 3-phosphate  (cytosol)

46. 1-octadecanoyl-sn-glycerol 3-phosphate O-acyltransferase (n-C18:0), EC 2.3.1.51
   Octadecanoyl-ACP + 1-octadecanoyl-sn-glycerol 3-phosphate -> ACP + 1,2-dioctadecanoyl-sn-glycerol 3-phosphate  (cytosol)

47. Lysophospholipase L1 (2-acylglycerophosphotidate, n-C18:0) (periplasm), EC 3.1.1.5
   H2O + 1-octadecanoyl-sn-glycerol 3-phosphate -> H+ + Glycerol-3-phosphate + ocdca  (cytosol)

48. palmitoyl-glycerol-3-phosphate O-acyltransferase, EC 2.3.1.15
   Glycerol-3-phosphate + Palmitoyl-CoA -> CoA + 1-hexadecanoyl-sn-glycerol 3-phosphate  (cytosol)

49. palmitoyl-1-acylglycerol-3-phosphate O-acyltransferase, EC 2.3.1.51
   Palmitoyl-CoA + 1-hexadecanoyl-sn-glycerol 3-phosphate -> CoA + 1,2-dihexadecanoyl-sn-glycerol 3-phosphate  (cytosol)

50. myristoyl-glycerol-3-phosphate O-acyltransferase, EC 2.3.1.15
   Glycerol-3-phosphate + Myristoyl-CoA -> CoA + 1-tetradecanoyl-sn-glycerol 3-phosphate  (cytosol)

51. myristoyl-1-acylglycerol-3-phosphate O-acyltransferase, EC 2.3.1.51
   Myristoyl-CoA + 1-tetradecanoyl-sn-glycerol 3-phosphate -> CoA + 1,2-ditetradecanoyl-sn-glycerol 3-phosphate  (cytosol)

52. isoheptadecanoyl-glycerol-3-phosphate O-acyltransferase, EC 2.3.1.15
   Glycerol-3-phosphate + fa11coa -> CoA + 1-isoheptadecanoyl-sn-glycerol 3-phosphate  (cytosol)

53. isoheptadecanoyl-1-acylglycerol-3-phosphate O-acyltransferase, EC 2.3.1.51
   fa11coa + 1-isoheptadecanoyl-sn-glycerol 3-phosphate -> CoA + 1,2-diisoheptadecanoyl-sn-glycerol 3-phosphate  (cytosol)

54. anteisoheptadecanoyl-glycerol-3-phosphate O-acyltransferase, EC 2.3.1.15
   Glycerol-3-phosphate + fa12coa -> CoA + 1-anteisoheptadecanoyl-sn-glycerol 3-phosphate  (cytosol)

55. anteisoheptadecanoyl-1-acylglycerol-3-phosphate O-acyltransferase, EC 2.3.1.51
   fa12coa + 1-anteisoheptadecanoyl-sn-glycerol 3-phosphate -> CoA + 1,2-dianteisoheptadecanoyl-sn-glycerol 3-phosphate  (cytosol)

56. isotetradecanoyl-glycerol-3-phosphate O-acyltransferase, EC 2.3.1.15
   Glycerol-3-phosphate + fa1coa -> CoA + 1-isotetradecanoyl-sn-glycerol 3-phosphate  (cytosol)

57. isotetradecanoyl-1-acylglycerol-3-phosphate O-acyltransferase, EC 2.3.1.51
   fa1coa + 1-isotetradecanoyl-sn-glycerol 3-phosphate -> CoA + 1,2-diisotetradecanoyl-sn-glycerol 3-phosphate  (cytosol)

58. isopentadecanoyl-glycerol-3-phosphate O-acyltransferase, EC 2.3.1.15
   Glycerol-3-phosphate + fa3coa -> CoA + 1-isopentadecanoyl-sn-glycerol 3-phosphate  (cytosol)

59. isopentadecanoyl-1-acylglycerol-3-phosphate O-acyltransferase, EC 2.3.1.51
   fa3coa + 1-isopentadecanoyl-sn-glycerol 3-phosphate -> CoA + 1,2-diisopentadecanoyl-sn-glycerol 3-phosphate  (cytosol)

60. anteisopentadecanoyl-glycerol-3-phosphate O-acyltransferase, EC 2.3.1.15
   Glycerol-3-phosphate + fa4coa -> CoA + 1-anteisopentadecanoyl-sn-glycerol 3-phosphate  (cytosol)

61. anteisopentadecanoyl-1-acylglycerol-3-phosphate O-acyltransferase, EC 2.3.1.51
   fa4coa + 1-anteisopentadecanoyl-sn-glycerol 3-phosphate -> CoA + 1,2-dianteisopentadecanoyl-sn-glycerol 3-phosphate  (cytosol)

62. isohexadecanoyl-glycerol-3-phosphate O-acyltransferase, EC 2.3.1.15
   Glycerol-3-phosphate + fa6coa -> CoA + 1-isohexadecanoyl-sn-glycerol 3-phosphate  (cytosol)

63. isohexadecanoyl-1-acylglycerol-3-phosphate O-acyltransferase, EC 2.3.1.51
   fa6coa + 1-isohexadecanoyl-sn-glycerol 3-phosphate -> CoA + 1,2-diisohexadecanoyl-sn-glycerol 3-phosphate  (cytosol)

64. fatty-acid-CoA ligase (octadecanoate transport via vectoral Co-A coupling), EC 6.2.1.3
   ATP + CoA + H+ + ocdca -> PPi + AMP + strcoa  (cytosol)

65. stearoyl-1-acylglycerol-3-phosphate O-acyltransferase, EC 2.3.1.51
   strcoa + 1-octadecanoyl-sn-glycerol 3-phosphate -> CoA + 1,2-dioctadecanoyl-sn-glycerol 3-phosphate  (cytosol)

66. fatty-acid-CoA ligase (hexadecenoate transport via vectoral Co-A coupling), EC 6.2.1.3
   ATP + CoA + H+ + hexadecenoate -> PPi + AMP + Hexadecenoyl-CoA  (cytosol)

67. fatty-acid-CoA ligase (octadecenoate transport via vectoral Co-A coupling), EC 6.2.1.3
   ATP + CoA + H+ + octadecenoate -> PPi + AMP + Octadecenoyl-CoA  (cytosol)

68. Lysophospholipase L1 (2-acylglycerophosphotidate, n-C14:1) (periplasm), EC 3.1.1.5
   H2O + 1-tetradec-7-enoyl-sn-glycerol 3-phosphate -> H+ + Glycerol-3-phosphate + tetradecenoate  (cytosol)

69. fatty-acid-CoA ligase (tetradecenoate transport via vectoral Co-A coupling), EC 6.2.1.3
   ATP + CoA + H+ + tetradecenoate -> PPi + AMP + Tetradecenoyl-CoA  (cytosol)

70. 1-tetradecanoyl-sn-glycerol 3-phosphate O-acyltransferase (n-C12:0), EC 2.3.1.51
   Dodecanoyl-ACP + 1-dodecanoyl-sn-glycerol 3-phosphate -> ACP + 1,2-didodecanoyl-sn-glycerol 3-phosphate  (cytosol)

71. Lysophospholipase L1 (2-acylglycerophosphotidate, n-C12:0) (periplasm), EC 3.1.1.5
   H2O + 1-dodecanoyl-sn-glycerol 3-phosphate -> H+ + Glycerol-3-phosphate + ddca  (cytosol)

72. fatty-acid-CoA ligase (dodecanoate transport via vectoral Co-A coupling), EC 6.2.1.3
   ATP + CoA + H+ + ddca -> PPi + AMP + Lauroyl-CoA  (cytosol)

73. Dethiobiotin:sulfur sulfurtransferase, EC 2.8.1.6
   2 S + Dethiobiotin -> BIOT + H2S  (cytosol)

74. sn-Glycero-3-phospho-1-inositol glycerophosphohydrolase, EC 3.1.4.44, 3.1.4.46
   H2O + sn-glycero-3-Phospho-1-inositol -> Glycerol-3-phosphate + L-Inositol  (cytosol)

75. Phenol sulfate sulfohydrolase, EC 3.1.6.1
   H2O + Arylsulfate -> Sulfate + H+ + Phenol  (cytosol)

76. Cystathionine L-homocysteine-lyase (deaminating), EC 4.4.1.8
   H2O + Cystathionine <-> NH3 + Pyruvate + Homocysteine  (cytosol)

77. Hypothetical enzyme
   H2O + Pyruvate + Glyceraldehyde3-phosphate -> Phosphate + CO2 + 1-Deoxy-D-xylulose  (cytosol)

78. thiazole synthesis from xylulose
   L-Tyrosine + L-Cysteine + 1-Deoxy-D-xylulose -> H2O + CO2 + NH3 + Pyruvate + 2 H+ + 4-Methyl-5--2-hydroxyethyl-thiazole + 4-Hydroxy-benzylalcohol  (cytosol)

79. rxn90005, EC 2.7.1.40
   Pyruvate + TTP <-> Phosphoenolpyruvate + dTDP  (cytosol)

80. UTP:pyruvate O2-phosphotransferase, EC 2.7.1.40
   UDP + Phosphoenolpyruvate -> Pyruvate + UTP  (cytosol)

81. UTP:Sedoheptulose 7-phosphate 1-phosphotransferase, EC 2.7.1.11
   UTP + Sedoheptulose7-phosphate -> UDP + Sedoheptulose 1,7-bisphosphate  (cytosol)

82. 4-hydroxy-benzyl-alcohol dehydrogenase
   NAD + 4-Hydroxy-benzylalcohol <-> NADH + H+ + p-Hydroxybenzaldehyde  (cytosol)

83. S-(5-deoxy-D-ribos-5-yl)-L-homocysteine homocysteine-lyase, EC 4.4.1.21
   H2O + S-Ribosylhomocysteine -> D-Ribose + Homocysteine  (cytosol)

84. Lactose 6-phosphate galactohydrolase, EC 3.2.1.23
   H2O + Lactose-6-phosphate -> Phosphate + H+ + LACT  (cytosol)

85. Lactose galactohydrolase, EC 3.2.1.108, 3.2.1.23
   H2O + LACT -> D-Glucose + Galactose  (cytosol)

86. Amylomaltase (maltohexaose), EC 2.4.1.25
   Maltose + Maltohexaose <-> D-Glucose + Maltoheptaose  (cytosol)

87. Glucokinase, EC 2.7.1.2
   ATP + D-Glucose -> ADP + beta-D-Glucose 6-phosphate  (cytosol)

88. aldose-1-epimerase, EC 5.1.3.3
   beta D-Galactose <-> Galactose  (cytosol)

89. CTP:Sedoheptulose 7-phosphate 1-phosphotransferase, EC 2.7.1.11
   CTP + Sedoheptulose7-phosphate -> CDP + Sedoheptulose 1,7-bisphosphate  (cytosol)

90. ITP:Sedoheptulose 7-phosphate 1-phosphotransferase, EC 2.7.1.11
   ITP + Sedoheptulose7-phosphate -> IDP + Sedoheptulose 1,7-bisphosphate  (cytosol)

91. Pyrimidine-5'-nucleotide phosphoribo(deoxyribo)hydrolase, EC 3.2.2.10
   H2O + Pyrimidine 5'-nucleotide -> 3 H+ + ribose-5-phosphate + Pyrimidine  (cytosol)

92. D-Sedoheptulose-7-phosphate:thiamin diphosphate, EC 2.2.1.1
   TPP + Sedoheptulose7-phosphate <-> ribose-5-phosphate + 2-(1,2-Dihydroxyethyl)-TPP  (cytosol)

93. D-xylulose-5-phosphate:thiamin diphosphate, EC 2.2.1.1, 2.2.1.3
   TPP + D-Xylulose5-phosphate <-> Glyceraldehyde3-phosphate + 2-(1,2-Dihydroxyethyl)-TPP  (cytosol)

94. Purine nucleoside:orthophosphate ribosyltransferase, EC 2.4.2.1
   Phosphate + H+ + Nebularine <-> Purine + Ribose 1-phosphate  (cytosol)

95. Shikimate:NADP+ 5-oxidoreductase, EC 1.1.1.25
   NADPH + H+ + 5-Dehydroshikimate -> NADP + Shikimate  (cytosol)

96. 2-Acyl-sn-glycero-3-phosphocholine acylhydrolase, EC 3.1.1.5
   H2O + 3-Lysolecithin -> Carboxylic acid + H+ + Glycerophosphocholine  (cytosol)

97. D-O-Phosphoserine phosphohydrolase, EC 3.1.3.3
   H2O + D-O-Phosphoserine -> Phosphate + H+ + D-Serine  (cytosol)

98. dTDPglucose 4-epimerase, EC 5.1.3.2
   dTDPglucose <-> dTDP-galactose  (cytosol)

99. 2-Acetolactate methylmutase, EC 5.4.99.3, 1.1.1.86
   2-Oxo-3-hydroxyisovalerate -> ALCTT  (cytosol)

100. 3'-Ribonucleotide phosphohydrolase, EC 3.1.3.6
   H2O + 3'-Ribonucleotide -> Phosphate + H+ + Ribonucleoside  (cytosol)

101. Nucleoside-2',3'-cyclic-phosphate 3'-nucleotidohydrolase, EC 3.1.4.16
   H2O + 2',3'-Cyclic nucleotide -> Nucleoside 3'-phosphate  (cytosol)

102. Hydrogen selenide:NADP+ oxidoreductase, EC 1.8.1.2
   4 NADPH + 2 H+ + Selenite -> 3 H2O + 4 NADP + Selenide  (cytosol)

103. Galactosylglycerol galactohydrolase, EC 3.2.1.23
   H2O + Galactosylglycerol -> Glycerol + Galactose  (cytosol)

104. Digalactosylceramide galactohydrolase, EC 3.2.1.22
   H2O + Digalactosylceramide -> Galactose + Cerebroside  (cytosol)

105. N-Acetylmuramoyl-Ala amidohydrolase, EC 3.5.1.28
   H2O + N-Acetylmuramoyl-Ala <-> L-Alanine + N-Acetyl-D-muramoate  (cytosol)

106. N-Acetylmuramoyl-Ala amidohydrolase, EC 3.5.1.28
   H2O + N-Acetylmuramoyl-Ala <-> L-Alanine + N-Acetylmuramate  (cytosol)

107. Trihexosylceramide N-acetylhexosaminohydrolase, EC 3.2.1.52
   H2O + Globoside -> N-Acetyl-D-chondrosamine + Trihexosylceramide  (cytosol)

108. 3-Phospho-D-erythronate hydro-lyase, EC 4.2.1.11
   3-Phospho-D-erythronate <-> H2O + Phosphoenol-4-deoxy-3-tetrulosonate  (cytosol)

109. 1-(1-Alkenyl)-sn-glycero-3-phosphocholine acylhydrolase, EC 3.1.1.5
   H2O + 1-Alkenylglycerophosphocholine -> H+ + Glycerophosphocholine + Alkenate  (cytosol)

110. ATP:L-methione S-adenosyltransferase, EC 2.5.1.6
   H2O + ATP + Selenomethionine <-> Phosphate + PPi + Se-Adenosylselenomethionine  (cytosol)

111. Se-Adenosylselenohomocysteine hydrolase, EC 3.3.1.1
   H2O + Se-Adenosylselenohomocysteine <-> Adenosine + Selenohomocysteine  (cytosol)

112. Undecaprenyl-diphospho-N-acetylmuramoyl-(N-acetylglucosamine)-, EC 6.3.1.2
   ATP + NH3 + Undecaprenyl-diphospho-N-acetylmuramoyl-(N-acetylglucosamine)-L-alanyl-D-glutamyl-L-lysyl-D-alanyl-D-alanine -> ADP + Phosphate + H+ + Undecaprenyl-diphospho-N-acetylmuramoyl-(N-acetylglucosamine)-L-alanyl-D-glutaminyl-L-lysyl-D-alanyl-D-alanine  (cytosol)

113. Undecaprenyl-diphospho-N-acetylmuramoyl-(N-acetylglucosamine)-, EC 6.3.1.2
   ATP + NH3 + Undecaprenyl-diphospho-N-acetylmuramoyl--N-acetylglucosamine-L-ala-D-glu-meso-2-6-diaminopimeloyl-D-ala-D-ala -> ADP + Phosphate + H+ + Undecaprenyl-diphospho-N-acetylmuramoyl-(N-acetylglucosamine)-L-alanyl-D-glutaminyl-meso-2,6-diaminopimeloyl-D-alanyl-D-alanine  (cytosol)

114. Gal-beta1->3GalNAc-beta1->4Gal-beta1->4Glc-beta1->1'Cer, EC 3.2.1.23
   H2O + GA1 -> Galactose + GA2  (cytosol)

115. beta-D-Galactosyl-1,4-beta-D-glucosylceramide, EC 3.2.1.52
   H2O + GA2 -> N-Acetyl-D-chondrosamine + LacCer  (cytosol)

116. trans-hexaprenyltranstransferase, EC 2.5.1.30
   Isopentenyldiphosphate + all-trans-Hexaprenyl diphosphate -> PPi + all-trans-Heptaprenyl diphosphate  (cytosol)

117. rxn12008, EC 2.5.1.-
   Isopentenyldiphosphate + all-trans-Heptaprenyl diphosphate -> PPi + Farnesylfarnesylgeraniol  (cytosol)

118. (E)-octaprenyl-diphosphate:isopentenyl-diphosphate, EC 2.5.1.11
   Isopentenyldiphosphate + Farnesylfarnesylgeraniol -> PPi + Solanesyl diphosphate  (cytosol)

119. (E)-nonaprenyl-diphosphate:isopentenyl-diphosphatenonaprenyltranstransferase, EC 2.5.1.-
   Isopentenyldiphosphate + Solanesyl diphosphate -> PPi + all trans Decaprenyl diphosphate  (cytosol)

120. di-trans,poly-cis-decaprenyl-diphosphate:isopentenyl-diphosphate, EC 2.5.1.31
   Isopentenyldiphosphate + all trans Decaprenyl diphosphate -> PPi + Bactoprenyl diphosphate  (cytosol)

121. murein polymerizing transglycosylase 2 (three linked units)
   Undecaprenyl-diphospho-N-acetylmuramoyl--N-acetylglucosamine-L-ala-D-glu-meso-2-6-diaminopimeloyl-D-ala-D-ala + two linked disacharide pentapeptide murein units (uncrosslinked, middle of chain) <-> Bactoprenyl diphosphate + three linked disacharide pentapeptide murein units (uncrosslinked, middle of chain)  (cytosol)

122. murein crosslinking transpeptidase 1A:(A2pm->D-ala) (periplasm)
   three linked disacharide pentapeptide murein units (uncrosslinked, middle of chain) <-> 2 D-Alanine + three disacharide linked murein units (pentapeptide crosslinked tetrapeptide (A2pm->D-ala) tetrapeptide corsslinked tetrapeptide (A2pm->D-ala)) (middle of chain)  (cytosol)

123. murein D,D-carboxypeptidase (murein5px4p) (periplasm), EC 3.4.16.4
   H2O + two disacharide linked murein units, pentapeptide crosslinked tetrapeptide (A2pm->D-ala) (middle of chain) <-> D-Alanine + two disacharide linked murein units, tetrapeptide corsslinked tetrapeptide (A2pm->D-ala) (middle of chain)  (cytosol)

124. murein D,D-carboxypeptidase (murein5px4px4p) (periplasm), EC 3.4.16.4
   H2O + three disacharide linked murein units (pentapeptide crosslinked tetrapeptide (A2pm->D-ala) tetrapeptide corsslinked tetrapeptide (A2pm->D-ala)) (middle of chain) <-> D-Alanine + three disacharide linked murein units (tetrapeptide crosslinked tetrapeptide (A2pm->D-ala) & tetrapeptide corsslinked tetrapeptide (A2pm->D-ala)) (middle of chain)  (cytosol)

125. murein D,D-carboxypeptidase (murein5p5p) (periplasm), EC 3.4.16.4
   H2O + two linked disacharide pentapeptide murein units (uncrosslinked, middle of chain) <-> D-Alanine + two linked disacharide pentapeptide and tetrapeptide murein units (uncrosslinked, middle of chain)  (cytosol)

126. murein D,D-carboxypeptidase (murein5p4p) (periplasm), EC 3.4.16.4
   H2O + two linked disacharide pentapeptide and tetrapeptide murein units (uncrosslinked, middle of chain) <-> D-Alanine + two linked disacharide tetrapeptide murein units (uncrosslinked, middle of chain)  (cytosol)

127. murein D,D-carboxypeptidase (murein5p3p) (periplasm), EC 3.4.16.4
   H2O + two linked disacharide pentapeptide and tripeptide murein units (uncrosslinked, middle of chain) <-> D-Alanine + two linked disacharide tetrapeptide and tripeptide murein units (uncrosslinked, middle of chain)  (cytosol)

128. murein L,D-carboxypeptidase (murein4p3p) (periplasm), EC 3.4.17.13
   H2O + two linked disacharide tetrapeptide and tripeptide murein units (uncrosslinked, middle of chain) <-> D-Alanine + two linked disacharide tripeptide murein units (uncrosslinked, middle of chain)  (cytosol)

129. murein D,D-endopeptidase (murein5px4p) (periplasm)
   H2O + two disacharide linked murein units, pentapeptide crosslinked tetrapeptide (A2pm->D-ala) (middle of chain) <-> two linked disacharide pentapeptide and tetrapeptide murein units (uncrosslinked, middle of chain)  (cytosol)

130. UDPMurAc(oyl-L-Ala-D-gamma-Glu-L-Lys-D-Ala-D-Ala):undecaprenyl-, EC 2.7.8.13
   Undecaprenylphosphate + UDP-N-acetylmuramoyl-L-alanyl-D-glutamyl-L-lysyl-D-alanyl-D-alanine <-> UMP + N-acetylmuramoyl-L-alanyl-D-glutamyl-L-lysyl-D-alanyl-D-alanine-diphosphoundecaprenol  (cytosol)

131. L-iditol:NAD+ 2-oxidoreductase, EC 1.1.1.14
   NADH + H+ + L-Sorbose -> NAD + L-Iditol  (cytosol)

132. FACOAL140(ISO), EC 6.2.1.3
   ATP + CoA + H+ + fa1 -> PPi + AMP + fa1coa  (cytosol)

133. FACOAL150(anteiso), EC 6.2.1.3
   ATP + CoA + H+ + fa4 -> PPi + AMP + fa4coa  (cytosol)

134. FACOAL150(ISO), EC 6.2.1.3
   ATP + CoA + H+ + fa3 -> PPi + AMP + fa3coa  (cytosol)

135. FACOAL160(ISO), EC 6.2.1.3
   ATP + CoA + H+ + fa6 -> PPi + AMP + fa6coa  (cytosol)

136. FACOAL170(anteiso), EC 6.2.1.3
   ATP + CoA + H+ + fa12 -> PPi + AMP + fa12coa  (cytosol)

137. FACOAL170(ISO), EC 6.2.1.3
   ATP + CoA + H+ + fa11 -> PPi + AMP + fa11coa  (cytosol)

138. Orthophosphoric-monoester phosphohydrolase (alkaline optimum), EC 3.1.3.1, 3.1.3.2
   H2O + Phosphate monoester -> Phosphate + Alcohol + H+  (cytosol)

139. Dethiobiotin:sulfur sulfurtransferase, EC 2.8.1.6
   2 S-Adenosyl-L-methionine + S + Dethiobiotin -> 2 L-Methionine + BIOT + 2 5'-Deoxyadenosine  (cytosol)

140. Formate acetyltransferase-glycine, EC 1.97.1.4
   S-Adenosyl-L-methionine + Dihydroflavodoxin + [Formate C-acetyltransferase]-glycine <-> L-Methionine + 5'-Deoxyadenosine + Flavodoxin semiquinone + [Formate C-acetyltransferase]-glycin-2-yl radical  (cytosol)

141. L-methionine:thioredoxin-disulfide S-oxidoreductase, EC 1.8.4.11, 1.8.4.13
   H2O + L-Methionine + trdox <-> trdrd + L-Methionine (S)-S-oxide  (cytosol)

142. cysteine synthase (Thiosulfate), EC 4.2.99.8, 2.5.1.47, 2.5.1.49
   H2S2O3 + O-Acetyl-L-serine + trdrd -> Acetate + Sulfite + L-Cysteine + trdox  (cytosol)

143. phosphopantothenate-cysteine ligase, EC 6.3.2.5
   CTP + L-Cysteine + 4-phosphopantothenate -> Phosphate + H+ + CDP + (R)-4'-Phosphopantothenoyl-L-cysteine  (cytosol)

144. peptide-L-methionine:thioredoxin-disulfide S-oxidoreductase, EC 1.8.4.11
   H2O + trdox + Peptide-L-methionine <-> trdrd + Peptide-L-methionine (S)-S-oxide  (cytosol)

145. 2'-Deoxyribonucleoside diphosphate:oxidized-thioredoxin, EC 1.17.4.1
   trdrd + Ribonucleoside diphosphate -> H2O + 2'-Deoxyribonucleoside diphosphate + trdox  (cytosol)

146. peptide-methionine:thioredoxin-disulfide S-oxidoreductase, EC 1.8.4.12
   H2O + trdox + Peptide-L-methionine <-> trdrd + Peptide-L-methionine (R)-S-oxide  (cytosol)

147. 2'-Deoxyribonucleoside triphosphate:oxydized-thioredoxin, EC 1.17.4.2
   Ribonucleoside triphosphate + trdrd -> H2O + 2'-Deoxyribonucleoside triphosphate + trdox  (cytosol)

148. 2-Lysophosphatidylcholine acylhydrolase, EC 3.1.1.5
   2 H2O + Lecithin -> 2 Carboxylic acid + 2 H+ + Glycerophosphocholine  (cytosol)

149. (S)-2-Hydroxy-acid:oxygen 2-oxidoreductase, EC 1.1.3.15
   O2 + (S)-2-Hydroxyacid -> H2O2 + 2-Oxo acid  (cytosol)

150. rxn05778, EC 1.4.1.1, 1.4.1.2, 1.4.1.3, 1.4.1.4, 1.4.1.5, 1.4.1.7, 1.4.1.8, 1.4.1.9, 1.4.1.10, 1.4.1.12, 1.4.1.15, 1.4.1.19, 1.4.1.20
   NADH + NH3 + 2-Oxo acid -> H2O + NAD + alpha-Amino acid  (cytosol)